Organism: Trichinella zimbabwensis. Proteins placed by automatic annotation (unreviewed entries).

Member: 3-demethylubiquinol 3-O-methyltransferase (EC 2.1.1.64); polyprenyldihydroxybenzoate methyltransferase (EC 2.1.1.114). Genes: Coq3 (T11_576, A0A0V1HYG9)
  a 3-demethylubiquinol + S-adenosyl-L-methionine = a ubiquinol + S-adenosyl-L-homocysteine + H(+) [RHEA:44380]
  a 3-demethylubiquinone + S-adenosyl-L-methionine = a ubiquinone + S-adenosyl-L-homocysteine [RHEA:81215]
  a 3,4-dihydroxy-5-(all-trans-polyprenyl)benzoate + S-adenosyl-L-methionine = a 4-hydroxy-3-methoxy-5-(all-trans-polyprenyl)benzoate + S-adenosyl-L-homocysteine + H(+) [RHEA:44452]
Member: 2-methoxy-6-polyprenylphenol 4-hydroxylase (EC 1.14.15.46); 4-hydroxy-3-polyprenylbenzoate 5-hydroxylase (EC 1.14.15.45). Genes: coq6 (T11_14254, A0A0V1I4S7)
  a 2-methoxy-6-(all-trans-polyprenyl)phenol + 2 reduced [2Fe-2S]-[ferredoxin] + O2 + 2 H(+) = a 2-methoxy-6-(all-trans-polyprenyl)benzene-1,4-diol + 2 oxidized [2Fe-2S]-[ferredoxin] + H2O [RHEA:81183]
  a 4-hydroxy-3-(all-trans-polyprenyl)benzoate + 2 reduced [2Fe-2S]-[ferredoxin] + O2 + 2 H(+) = a 3,4-dihydroxy-5-(all-trans-polyprenyl)benzoate + 2 oxidized [2Fe-2S]-[ferredoxin] + H2O [RHEA:81195]
Other members. Genes: Ubfd1 (T11_9480, A0A0V1HHS5)

Pathway: ubiquinone biosynthesis (cofactor biosynthesis) in Trichinella zimbabwensis.
